Pathway: Valine, leucine and isoleucine biosynthesis - Panacibacter ginsenosidivorans
KEGG pathway pgin00290
Organism: Panacibacter ginsenosidivorans (Prokaryotes > Bacteria > Bacteroidota > Panacibacter)
Derived from the reference map by orthology, which does not show that the pathway is active here.
Class: Metabolism > Amino acid metabolism

[Valine/isoleucine biosynthesis, pyruvate => valine / 2-oxobutanoate => isoleucine (module M00019, complete in this genome)]
1) Pyruvate => (S)-2-Acetolactate. (S)-2-Acetolactate + CO2 <=> 2 Pyruvate (R00226, EC 2.2.1.6). Catalysed by acetolactate synthase I/II/III large subunit: ilvB (FRZ67_07305); acetolactate synthase I/III small subunit: ilvN (FRZ67_07310).
2) (S)-2-Acetolactate <=> 3-Hydroxy-3-methyl-2-oxobutanoic acid (R05071, EC 1.1.1.86). Catalysed by ketol-acid reductoisomerase: ilvC (FRZ67_07315).
3) 3-Hydroxy-3-methyl-2-oxobutanoic acid <=> (R)-2,3-Dihydroxy-3-methylbutanoate. (R)-2,3-Dihydroxy-3-methylbutanoate + NADP+ <=> 3-Hydroxy-3-methyl-2-oxobutanoic acid + NADPH + H+ (R04440, EC 1.1.1.86). Catalysed by ketol-acid reductoisomerase: ilvC.
* Alternative to steps 2-3: (S)-2-Acetolactate => (R)-2,3-Dihydroxy-3-methylbutanoate. (R)-2,3-Dihydroxy-3-methylbutanoate + NADP+ <=> (S)-2-Acetolactate + NADPH + H+ (R04439, EC 1.1.1.86). Catalysed by ketol-acid reductoisomerase: ilvC.
4) (R)-2,3-Dihydroxy-3-methylbutanoate => 3-Methyl-2-oxobutanoic acid. (R)-2,3-Dihydroxy-3-methylbutanoate <=> 3-Methyl-2-oxobutanoic acid + H2O (R04441, EC 4.2.1.9). Catalysed by dihydroxy-acid dehydratase: ilvD (FRZ67_07290).
5) 3-Methyl-2-oxobutanoic acid => L-Valine. L-Valine + 2-Oxoglutarate <=> 3-Methyl-2-oxobutanoic acid + L-Glutamate (R01214, EC 2.6.1.42). Catalysed by branched-chain amino acid aminotransferase: FRZ67_07495, FRZ67_07285, FRZ67_08705.
6) New starting compound: 2-Oxobutanoate => (S)-2-Aceto-2-hydroxybutanoate. Pyruvate + 2-Oxobutanoate <=> (S)-2-Aceto-2-hydroxybutanoate + CO2 (R08648, EC 2.2.1.6). Catalysed by acetolactate synthase I/II/III large subunit: ilvB; acetolactate synthase I/III small subunit: ilvN.
7) (S)-2-Aceto-2-hydroxybutanoate <=> (R)-3-Hydroxy-3-methyl-2-oxopentanoate (R05069, EC 1.1.1.86). Catalysed by ketol-acid reductoisomerase: ilvC.
8) (R)-3-Hydroxy-3-methyl-2-oxopentanoate <=> (R)-2,3-Dihydroxy-3-methylpentanoate. (R)-2,3-Dihydroxy-3-methylpentanoate + NADP+ <=> (R)-3-Hydroxy-3-methyl-2-oxopentanoate + NADPH + H+ (R05068, EC 1.1.1.86). Catalysed by ketol-acid reductoisomerase: ilvC.
9) (R)-2,3-Dihydroxy-3-methylpentanoate => (S)-3-Methyl-2-oxopentanoic acid. (R)-2,3-Dihydroxy-3-methylpentanoate <=> (S)-3-Methyl-2-oxopentanoic acid + H2O (R05070, EC 4.2.1.9). Catalysed by dihydroxy-acid dehydratase: ilvD.
10) (S)-3-Methyl-2-oxopentanoic acid => L-Isoleucine. L-Isoleucine + 2-Oxoglutarate <=> (S)-3-Methyl-2-oxopentanoic acid + L-Glutamate (R02199, EC 2.6.1.42). Catalysed by branched-chain amino acid aminotransferase: FRZ67_07495, FRZ67_07285, FRZ67_08705.

[Isoleucine biosynthesis, pyruvate => 2-oxobutanoate (module M00535, complete in this genome)]
1) Pyruvate => (R)-2-Methylmalate. Acetyl-CoA + Pyruvate + H2O <=> (R)-2-Methylmalate + CoA (R07399, EC 2.3.3.21). Catalysed by (R)-citramalate synthase: FRZ67_08455.
2) (R)-2-Methylmalate => 2-Methylmaleate. (R)-2-Methylmalate <=> 2-Methylmaleate + H2O (R03896, EC 4.2.1.35). Catalysed by 3-isopropylmalate/(R)-2-methylmalate dehydratase large subunit: leuC (FRZ67_08465); 3-isopropylmalate/(R)-2-methylmalate dehydratase small subunit: leuD (FRZ67_08460).
3) 2-Methylmaleate => D-erythro-3-Methylmalate. 2-Methylmaleate + H2O <=> D-erythro-3-Methylmalate (R03898, EC 4.2.1.35). Catalysed by 3-isopropylmalate/(R)-2-methylmalate dehydratase large subunit: leuC; 3-isopropylmalate/(R)-2-methylmalate dehydratase small subunit: leuD.
4) D-erythro-3-Methylmalate => 2-Oxobutanoate. 2-Oxobutanoate + CO2 + NADH + H+ <=> D-erythro-3-Methylmalate + NAD+ (R00994, EC 1.1.1.85). Catalysed by 3-isopropylmalate dehydrogenase: leuB (FRZ67_07280), leuB (FRZ67_08445).

[Leucine biosynthesis, 2-oxoisovalerate => 2-oxoisocaproate (module M00432, complete in this genome)]
1) 3-Methyl-2-oxobutanoic acid + Acetyl-CoA => alpha-Isopropylmalate. alpha-Isopropylmalate + CoA <=> Acetyl-CoA + 3-Methyl-2-oxobutanoic acid + H2O (R01213, EC 2.3.3.13). Catalysed by 2-isopropylmalate synthase: FRZ67_07260.
2) alpha-Isopropylmalate <=> (2R,3S)-3-Isopropylmalate. alpha-Isopropylmalate <=> 2-Isopropylmaleate + H2O (R03968, EC 4.2.1.33). Catalysed by 3-isopropylmalate/(R)-2-methylmalate dehydratase large subunit: leuC; 3-isopropylmalate/(R)-2-methylmalate dehydratase small subunit: leuD. Then: (2R,3S)-3-Isopropylmalate <=> 2-Isopropylmaleate + H2O (R04001, EC 4.2.1.33). Catalysed by 3-isopropylmalate/(R)-2-methylmalate dehydratase large subunit: leuC; 3-isopropylmalate/(R)-2-methylmalate dehydratase small subunit: leuD.
3) (2R,3S)-3-Isopropylmalate => 4-Methyl-2-oxopentanoate. (2R,3S)-3-Isopropylmalate + NAD+ <=> (2S)-2-Isopropyl-3-oxosuccinate + NADH + H+ (R04426, EC 1.1.1.85). Catalysed by 3-isopropylmalate dehydrogenase: leuB. Then: 4-Methyl-2-oxopentanoate + CO2 <=> (2S)-2-Isopropyl-3-oxosuccinate (R01652). Non-enzymatic.

[Further reactions]
* L-Threonine => 2-Oxobutanoate. L-Threonine <=> 2-Oxobutanoate + Ammonia (R00996, EC 4.3.1.19). Catalysed by threonine dehydratase: ilvA (FRZ67_07325).
* L-Leucine <=> 4-Methyl-2-oxopentanoate. L-Leucine + 2-Oxoglutarate <=> 4-Methyl-2-oxopentanoate + L-Glutamate (R01090, EC 2.6.1.42). Catalysed by branched-chain amino acid aminotransferase: FRZ67_07495, FRZ67_07285, FRZ67_08705.

[Modules complete in this genome]
* Valine/isoleucine biosynthesis, pyruvate => valine / 2-oxobutanoate => isoleucine (M00019)
* Isoleucine biosynthesis, pyruvate => 2-oxobutanoate (M00535)
* Isoleucine biosynthesis, threonine => 2-oxobutanoate => isoleucine (M00570)
* Leucine biosynthesis, 2-oxoisovalerate => 2-oxoisocaproate (M00432)
